Organism: Nicotiana tabacum
Source: PlantRegMap

Genes with the motif in their promoter (822):
LOC107759111, LOC107759150, LOC107759239, LOC107759309, LOC107759393, LOC107759452, LOC107759601, LOC107759606, LOC107759687, LOC107759860, LOC107759907, LOC107759941, LOC107760025, LOC107760090, LOC107760154, LOC107760206, LOC107760689, LOC107760723, LOC107760743, LOC107760782, LOC107760802, LOC107760965, LOC107761087, LOC107761176, LOC107761194,
LOC107761305, LOC107761337, LOC107761371, LOC107761534, LOC107761771, LOC107761851, LOC107762028, LOC107762136, LOC107762191, LOC107762264, LOC107762292, LOC107762436, LOC107762839, LOC107763051, LOC107763084, LOC107763092, LOC107763291, LOC107763296, LOC107763321, LOC107763362, LOC107763365, LOC107763396, LOC107763555, LOC107763804, LOC107763935,
LOC107763964, LOC107764029, LOC107764037, LOC107764079, LOC107764120, LOC107764322, LOC107764417, LOC107764743, LOC107764774, LOC107764880, LOC107765176, LOC107765194, LOC107765269, LOC107765308, LOC107765353, LOC107765494, LOC107765495, LOC107765803, LOC107765813, LOC107765864, LOC107765878, LOC107765897, LOC107765898, LOC107765974, LOC107765975,
LOC107766060, LOC107766212, LOC107766230, LOC107766232, LOC107766427, LOC107766463, LOC107766596, LOC107766653, LOC107766695, LOC107766854, LOC107766882, LOC107767144, LOC107767316, LOC107767354, LOC107767408, LOC107767514, LOC107767756, LOC107767773, LOC107767967, LOC107767988, LOC107768062, LOC107768191, LOC107768343, LOC107768347, LOC107768449,
LOC107768517, LOC107768531, LOC107768587, LOC107768755, LOC107768797, LOC107768903, LOC107769168, LOC107769372, LOC107769447, LOC107769461, LOC107769462, LOC107769694, LOC107769701, LOC107769756, LOC107769858, LOC107769860, LOC107769861, LOC107769966, LOC107770012, LOC107770045, LOC107770355, LOC107770911, LOC107770943, LOC107771031, LOC107771124,
LOC107771171, LOC107771243, LOC107771264, LOC107771338, LOC107771361, LOC107771435, LOC107771480, LOC107771516, LOC107771572, LOC107771574, LOC107771679, LOC107771815, LOC107771857, LOC107771931, LOC107771960, LOC107771972, LOC107772018, LOC107772055, LOC107772075, LOC107772204, LOC107772220, LOC107772352, LOC107772469, LOC107772616, LOC107772733,
LOC107772753, LOC107772757, LOC107773181, LOC107773298, LOC107773323, LOC107773566, LOC107773741, LOC107773798, LOC107773850, LOC107773859, LOC107774001, LOC107774128, LOC107774160, LOC107774273, LOC107774313, LOC107774380, LOC107774384, LOC107774403, LOC107774404, LOC107774549, LOC107774567, LOC107774629, LOC107774799, LOC107774831, LOC107774925,
LOC107775006, LOC107775071, LOC107775119, LOC107775287, LOC107775363, LOC107775425, LOC107775466, LOC107775510, LOC107775604, LOC107775703, LOC107775803, LOC107775844, LOC107775929, LOC107775992, LOC107776127, LOC107776219, LOC107776263, LOC107776370, LOC107776386, LOC107776488, LOC107776518, LOC107776604, LOC107776691, LOC107776781, LOC107776788,
LOC107776874, LOC107776925, LOC107776957, LOC107776985, LOC107777006, LOC107777028, LOC107777048, LOC107777060, LOC107777082, LOC107777251, LOC107777589, LOC107777920, LOC107777951, LOC107777999, LOC107778008, LOC107778048, LOC107778085, LOC107778247, LOC107778298, LOC107778377, LOC107778537, LOC107778579, LOC107778657, LOC107778670, LOC107778747,
LOC107778790, LOC107778822, LOC107778911, LOC107778963, LOC107779088, LOC107779172, LOC107779243, LOC107779275, LOC107779367, LOC107779406, LOC107779444, LOC107779452, LOC107779468, LOC107779498, LOC107779793, LOC107779817, LOC107779984, LOC107780056, LOC107780088, LOC107780216, LOC107780232, LOC107780316, LOC107780548, LOC107780657, LOC107780682,
LOC107780726, LOC107780785, LOC107780795, LOC107780841, LOC107780918, LOC107780965, LOC107781216, LOC107781442, LOC107781607, LOC107781660, LOC107781664, LOC107781738, LOC107781745, LOC107781793, LOC107781876, LOC107781893, LOC107781937, LOC107782268, LOC107782349, LOC107782410, LOC107782415, LOC107782625, LOC107782737, LOC107782756, LOC107782801,
LOC107782989, LOC107782998, LOC107783011, LOC107783350, LOC107783386, LOC107783405, LOC107783440, LOC107783617, LOC107783770, LOC107783785, LOC107783812, LOC107783987, LOC107784142, LOC107784169, LOC107784221, LOC107784293, LOC107784469, LOC107784573, LOC107784583, LOC107784585, LOC107784788, LOC107784825, LOC107784837, LOC107784928, LOC107785049,
LOC107785094, LOC107785103, LOC107785115, LOC107785338, LOC107785347, LOC107785487, LOC107785717, LOC107785740, LOC107785797, LOC107785848, LOC107785901, LOC107785984, LOC107786053, LOC107786184, LOC107786270, LOC107786373, LOC107786397, LOC107786562, LOC107786647, LOC107786697, LOC107787006, LOC107787008, LOC107787100, LOC107787137, LOC107787284,
LOC107787290, LOC107787364, LOC107787501, LOC107787731, LOC107787828, LOC107787859, LOC107787880, LOC107787892, LOC107787952, LOC107788048, LOC107788204, LOC107788381, LOC107788443, LOC107788448, LOC107788454, LOC107788498, LOC107788577, LOC107788820, LOC107788961, LOC107789009, LOC107789097, LOC107789271, LOC107789443, LOC107789629, LOC107789683,
LOC107789818, LOC107789970, LOC107789999, LOC107790111, LOC107790122, LOC107790133, LOC107790137, LOC107790138, LOC107790389, LOC107790556, LOC107790625, LOC107790692, LOC107790948, LOC107790974, LOC107791087, LOC107791261, LOC107791447, LOC107791518, LOC107791526, LOC107791546, LOC107791629, LOC107791724, LOC107791745, LOC107791757, LOC107791787,
LOC107791831, LOC107792084, LOC107792314, LOC107792333, LOC107792414, LOC107792506, LOC107792520, LOC107792623, LOC107792733, LOC107792742, LOC107792760, LOC107792823, LOC107792905, LOC107792919, LOC107792974, LOC107793180, LOC107793184, LOC107793218, LOC107793256, LOC107793301, LOC107793350, LOC107793572, LOC107793615, LOC107793934, LOC107793957,
LOC107794011, LOC107794226, LOC107794379, LOC107794386, LOC107794472, LOC107794495, LOC107794632, LOC107794924, LOC107794987, LOC107795229, LOC107795305, LOC107795323, LOC107795355, LOC107795361, LOC107795601, LOC107795706, LOC107795806, LOC107795944, LOC107796057, LOC107796078, LOC107796135, LOC107796232, LOC107796303, LOC107796585, LOC107796675,
LOC107796714, LOC107796790, LOC107796792, LOC107797292, LOC107797313, LOC107797555, LOC107797631, LOC107797695, LOC107797717, LOC107797877, LOC107797940, LOC107798221, LOC107798227, LOC107798267, LOC107798278, LOC107798338, LOC107798340, LOC107798463, LOC107798609, LOC107798629, LOC107798772, LOC107798815, LOC107798877, LOC107798889, LOC107799106,
LOC107799213, LOC107799233, LOC107799234, LOC107799389, LOC107799433, LOC107799456, LOC107799602, LOC107800099, LOC107800103, LOC107800117, LOC107800171, LOC107800344, LOC107800452, LOC107800543, LOC107800567, LOC107800589, LOC107800595, LOC107800661, LOC107800713, LOC107800739, LOC107800799, LOC107800817, LOC107800928, LOC107800987, LOC107801040,
LOC107801057, LOC107801229, LOC107801283, LOC107801286, LOC107801355, LOC107801393, LOC107801395, LOC107801426, LOC107801514, LOC107801543, LOC107801595, LOC107801607, LOC107801632, LOC107801747, LOC107801794, LOC107801825, LOC107801839, LOC107801899, LOC107801925, LOC107802080, LOC107802086, LOC107802158, LOC107802246, LOC107802325, LOC107802331,
LOC107802376, LOC107802497, LOC107802525, LOC107802607, LOC107802671, LOC107802672, LOC107802754, LOC107802799, LOC107802899, LOC107803001, LOC107803050, LOC107803199, LOC107803419, LOC107803524, LOC107803545, LOC107803625, LOC107803640, LOC107803648, LOC107803681, LOC107803700, LOC107803783, LOC107803870, LOC107803919, LOC107804138, LOC107804156,
LOC107804173, LOC107804352, LOC107804615, LOC107804660, LOC107804766, LOC107804957, LOC107805120, LOC107805345, LOC107805404, LOC107805511, LOC107805541, LOC107805624, LOC107805771, LOC107805938, LOC107805999, LOC107806356, LOC107806359, LOC107806418, LOC107806459, LOC107806546, LOC107806815, LOC107806839, LOC107806931, LOC107806956, LOC107806968,
LOC107806999, LOC107807090, LOC107807192, LOC107807203, LOC107807387, LOC107807490, LOC107807567, LOC107807676, LOC107807755, LOC107807793, LOC107807979, LOC107808000, LOC107808034, LOC107808848, LOC107809068, LOC107809136, LOC107809190, LOC107809191, LOC107809359, LOC107809435, LOC107809460, LOC107809482, LOC107809561, LOC107809580, LOC107809904,
LOC107809926, LOC107810121, LOC107810385, LOC107810472, LOC107810527, LOC107810605, LOC107810613, LOC107810636, LOC107810874, LOC107810945, LOC107811024, LOC107811165, LOC107811228, LOC107811283, LOC107811331, LOC107811362, LOC107811602, LOC107811619, LOC107811638, LOC107811729, LOC107811762, LOC107811933, LOC107811939, LOC107811942, LOC107811943,
LOC107811947, LOC107812015, LOC107812065, LOC107812248, LOC107812454, LOC107812671, LOC107812833, LOC107812858, LOC107812871, LOC107813023, LOC107813046, LOC107813247, LOC107813341, LOC107813437, LOC107813527, LOC107813581, LOC107813648, LOC107813734, LOC107813990, LOC107813993, LOC107814002, LOC107814441, LOC107814550, LOC107814608, LOC107814630,
LOC107814699, LOC107814749, LOC107814806, LOC107814859, LOC107814879, LOC107814946, LOC107815009, LOC107815104, LOC107815144, LOC107815180, LOC107815184, LOC107815230, LOC107815367, LOC107815398, LOC107815434, LOC107815635, LOC107815736, LOC107816003, LOC107816315, LOC107816500, LOC107816738, LOC107817001, LOC107817072, LOC107817096, LOC107817113,
LOC107817284, LOC107817314, LOC107817420, LOC107817492, LOC107817641, LOC107817715, LOC107817780, LOC107817802, LOC107817826, LOC107817842, LOC107817858, LOC107818117, LOC107818317, LOC107818383, LOC107818460, LOC107818461, LOC107818656, LOC107818746, LOC107818797, LOC107818814, LOC107818880, LOC107818963, LOC107818999, LOC107819051, LOC107819303,
LOC107819331, LOC107819448, LOC107819529, LOC107819779, LOC107819800, LOC107819924, LOC107819976, LOC107820203, LOC107820378, LOC107820561, LOC107820927, LOC107821036, LOC107821047, LOC107821075, LOC107821190, LOC107821206, LOC107821359, LOC107821505, LOC107821527, LOC107821560, LOC107821703, LOC107821881, LOC107821885, LOC107822016, LOC107822184,
LOC107822275, LOC107822335, LOC107822425, LOC107822571, LOC107822608, LOC107822796, LOC107822859, LOC107822870, LOC107822948, LOC107823103, LOC107823184, LOC107823402, LOC107823419, LOC107823577, LOC107823884, LOC107823928, LOC107823960, LOC107823975, LOC107824028, LOC107824040, LOC107824086, LOC107824299, LOC107824393, LOC107824496, LOC107824689,
LOC107824751, LOC107824845, LOC107824971, LOC107824995, LOC107825125, LOC107825365, LOC107825428, LOC107825542, LOC107825661, LOC107825800, LOC107825878, LOC107826042, LOC107826107, LOC107826170, LOC107826363, LOC107826407, LOC107826410, LOC107826469, LOC107826486, LOC107826585, LOC107826705, LOC107826717, LOC107826835, LOC107826895, LOC107826900,
LOC107826993, LOC107827057, LOC107827059, LOC107827069, LOC107827077, LOC107827389, LOC107827390, LOC107827428, LOC107827460, LOC107827504, LOC107827524, LOC107827588, LOC107827603, LOC107827668, LOC107827813, LOC107828145, LOC107828174, LOC107828188, LOC107828226, LOC107828316, LOC107828622, LOC107828737, LOC107828908, LOC107828922, LOC107828998,
LOC107829316, LOC107829361, LOC107829364, LOC107829421, LOC107829614, LOC107829730, LOC107829755, LOC107829857, LOC107829969, LOC107830174, LOC107830254, LOC107830285, LOC107830291, LOC107830305, LOC107830306, LOC107830557, LOC107830624, LOC107830689, LOC107830907, LOC107831144, LOC107831213, LOC107831246, LOC107831281, LOC107831284, LOC107831509,
LOC107831759, LOC107831813, LOC107831850, LOC107831877, LOC107831884, LOC107832127, LOC107832147, LOC107832181, LOC107832223, LOC107832557, LOC107832745, LOC107832836, orf132, TRNAA-AGC, TRNAF-GAA, TRNAH-GUG, TRNAK-UUU, TRNAL-CAA, TRNAN-GUU, TRNAR-UCU, TRNAT-CGU, TRNAV-UAC

Regulon: LOC107767621 targets
